Pathway: ABC transporters - Guillardia theta
KEGG pathway gtt02010
Organism: Guillardia theta (Eukaryotes > Protists > other Eukaryota > Cryptomonads)
Genes are placed on KEGG's reference pathway by orthology. The organism may not use every step.
Class: Environmental Information Processing > Membrane transport

The ATP-binding cassette (ABC) transporters form one of the largest known protein families, and are widespread in bacteria, archaea, and eukaryotes. They couple ATP hydrolysis to active transport of a wide variety of substrates such as ions, sugars, lipids, sterols, peptides, proteins, and drugs. The structure of a prokaryotic ABC transporter usually consists of three components; typically two integral membrane proteins each having six transmembrane segments, two peripheral proteins that bind and hydrolyze ATP, and a periplasmic (or lipoprotein) substrate-binding protein. Many of the genes for the three components form operons as in fact observed in many bacterial and archaeal genomes. On the other hand, in a typical eukaryotic ABC transporter, the membrane spanning protein and the ATP-binding protein are fused, forming a multi-domain protein with the membrane-spanning domain (MSD) and the nucleotide-binding domain (NBD).

[Genes]
- GUITHDRAFT_68014: hypothetical protein [K05656]
- GUITHDRAFT_100562: hypothetical protein [K05658; EC 7.6.2.2]
- GUITHDRAFT_100563: hypothetical protein [K05658; EC 7.6.2.2]
- GUITHDRAFT_106797: hypothetical protein [K05658; EC 7.6.2.2]
- GUITHDRAFT_113183: hypothetical protein [K05658; EC 7.6.2.2]
- GUITHDRAFT_122008: hypothetical protein [K05658; EC 7.6.2.2]
- GUITHDRAFT_84223: hypothetical protein [K05658; EC 7.6.2.2]
- GUITHDRAFT_63916: hypothetical protein [K05662]
- GUITHDRAFT_160006: hypothetical protein [K05665; EC 7.6.2.3]
